# DNA replication - Pediococcus claussenii
KEGG pathway pce03030
Organism: Pediococcus claussenii (Prokaryotes > Bacteria > Bacilli > Pediococcus)
Derived from the reference map by orthology, which does not show that the pathway is active here.
Class: Genetic Information Processing > Replication and repair

[Genes]
  PECL_567: exonuclease, DNA polymerase III, epsilon subunit family protein [K02342; EC 2.7.7.7]
  dnaE (PECL_891): DNA polymerase III, alpha subunit [K02337; EC 2.7.7.7]
  polC (PECL_985): DNA polymerase III, alpha subunit, Gram-positive type [K03763; EC 2.7.7.7]
  dnaX (PECL_496): DNA polymerase III, subunit gamma and tau [K02343; EC 2.7.7.7]
  holB (PECL_501): DNA polymerase III, delta' subunit [K02341; EC 2.7.7.7]
  holA (PECL_846): DNA polymerase III, delta subunit [K02340; EC 2.7.7.7]
  dnaN (PECL_3): DNA polymerase III, beta subunit [K02338; EC 2.7.7.7]
  dnaB (PECL_13): replicative DNA helicase [K02314; EC 5.6.2.3]
  dnaG (PECL_886): DNA primase [K02316; EC 2.7.7.101]
  ssb (PECL_9): single-stranded DNA-binding protein ssb [K03111]
  PECL_444: RNase H family protein [K03469; EC 3.1.26.4]
  PECL_923: ribonuclease HII family protein [K03470; EC 3.1.26.4]
  polA (PECL_1142): DNA polymerase I [K02335; EC 2.7.7.7]
  ligA (PECL_426): DNA ligase, NAD-dependent [K01972; EC 6.5.1.2]
